Organism: Streptosporangium sandarakinum. Proteins placed by automatic annotation (unreviewed entries).

Sub-pathway: carbamoyl phosphate from L-arginine
Step 1 of 2: arginine deiminase (EC 3.5.3.6). Genes: arcA (HDA43_000930, A0A852UY99)
  L-arginine + H2O = L-citrulline + NH4(+) [RHEA:19597]

Pathway: L-arginine degradation via ADI pathway (amino-acid degradation) in Streptosporangium sandarakinum.
